Multi-process regulation > phosphatidylinositol and inositol phosphate system > biosynthesis > inositol phosphate kinase activities > bifunctional inositol pyrophosphate kinase and phosphatase (VIP)
Solanum lycopersicum, MapMan bin assignment (PLAZA 5.0)

Identifier: 27.5.1.5.5
Parent bin: Multi-process regulation > phosphatidylinositol and inositol phosphate system > biosynthesis > inositol phosphate kinase activities

Genes assigned to this bin (3):
- LOC101261282 (inositol hexakisphosphate and diphosphoinositol-pentakisphosphate kinase VIP2)
- Solyc03g058950.3
- Solyc03g058960.1
